Acetyl-CoA biosynthesis in Cnuibacter physcomitrellae

Class: Metabolic intermediate biosynthesis. Proteins placed by automatic annotation (unreviewed entries).

Sub-pathway: acetyl-CoA from acetate
Step 1 of 2: acetate kinase (EC 2.7.2.1). Genes: ackA (B5808_13705, A0A1X9LM14)
  acetate + ATP = acetyl phosphate + ADP [RHEA:11352]
Step 2 of 2: phosphate acetyltransferase (EC 2.3.1.8). Genes: B5808_13710 (A0A1X9LSJ4)
  acetyl-CoA + phosphate = acetyl phosphate + CoA [RHEA:19521]
